She
Organism: Rattus norvegicus (translated from human by orthology)
Identifier: D4A529

Regulation collected from pathway and interaction resources:
Abl1 acts on She [HPRD, SPIKE; PMID 9315092, 20841568]